L-tryptophan degradation X (mammalian, via tryptamine) in Chlorella ohadii
Subsystem of Chlorella Ohadii GEM (fayazsoleymani/c_ohadii_GEM), a genome-scale metabolic model of Chlorella ohadii. It holds 4 reactions and 6 genes.

1. (gibberellin-20),2-oxoglutarate:oxygen oxidoreductase (3beta-hydroxylating);gibberellin 3-oxidase;GA20 3beta-dioxygenase, EC 1.14.11.15
   2-oxoglutarate + gibberellin A20 + oxygen → CO2 + gibberellin A1 + succinate  (cytoplasm)
   Genes: KAI7845092.1

2. deoxyribodipyrimidine photolyase, EC 4.1.99.3
   a dimer of adjacent thymidines in DNA + hn → two adjacent thymidines in DNA  (cytoplasm)
   Genes: KAI7839727.1 or KAI7843632.1

3. pyridoxal kinase;pyridoxamine kinase, EC 2.7.1.35
   ATP + pyridoxamine → H+ + ADP + pyridoxamine 5'-phosphate  (chloroplast)
   Genes: KAI7837973.1

4. stearoyl-CoA Delta9-desaturase;stearoyl-CoA 9-desaturase_endoplasmicReticulum, EC 1.14.19.1
   2 FERROCYTOCHROME-B5 + 2 H+ + oxygen + stearoyl-CoA → 2 FERRICYTOCHROME-B5 + oleoyl-CoA + 2 H2O  (endoplasmicReticulum)
   Genes: KAI7845853.1 or KAI7836294.1

Genes: KAI7845092.1, KAI7839727.1, KAI7843632.1, KAI7837973.1, KAI7845853.1, KAI7836294.1